phosphatidylethanolamine biosynthesis II

Organism: Zea mays CML52
Source: MaizeGDB_E2P2_CML52 E2P2 pathway table (computationally predicted pathway/genome database)

Steps:
1. H+ + L-serine => ethanolamine + CO2 (EC 4.1.1; RXN-5641)
   no enzyme is linked to this step in the database
2. ethanolamine + ATP => H+ + O-phosphoethanolamine + ADP (EC 2.7.1.82; ETHANOLAMINE-KINASE-RXN)
   enzyme: ethanolamine kinase, encoded by Zm00019ab027260, Zm00019ab097040, Zm00019ab146060, Zm00019ab221690, Zm00019ab281980, Zm00019ab302220, Zm00019ab318240, Zm00019ab325460, Zm00019ab391640
3. H+ + O-phosphoethanolamine + CTP => CDP-ethanolamine + diphosphate (EC 2.7.7.14; 2.7.7.14-RXN)
   enzyme: ethanolamine-phosphate cytidylyltransferase, encoded by Zm00019ab090870, Zm00019ab090880, Zm00019ab185540, Zm00019ab400590, Zm00019ab428580
4. a 1,2-diacyl-sn-glycerol + CDP-ethanolamine => a phosphatidylethanolamine + CMP + H+ (EC 2.7.8.1; ETHANOLAMINEPHOSPHOTRANSFERASE-RXN)
   enzyme: ethanolaminephosphotransferase, encoded by Zm00019ab220070, Zm00019ab267940

Genes (16): Zm00019ab027260, Zm00019ab097040, Zm00019ab146060, Zm00019ab221690, Zm00019ab281980, Zm00019ab302220, Zm00019ab318240, Zm00019ab325460, Zm00019ab391640, Zm00019ab090870, Zm00019ab090880, Zm00019ab185540, Zm00019ab400590, Zm00019ab428580, Zm00019ab220070, Zm00019ab267940

Identifier: PWY4FS-6
Synonyms: Kennedy pathway
Pathway class: Phosphatidylethanolamine Biosynthesis
Evidence in the reference record: computational

Summary (from the reference record of this pathway):
Phospholipids are the major structural components of biological membranes in plants, animals, and yeasts. In plants, phospholipids predominate extra-chloroplast membranes including the plasma membrane, mitochondria membrane, endoplasmic reticulum, and microsomal membrane, with phosphatidylcholine and phosphatidylethanolamine being the major constituents. Phospholipids are mostly synthesized in the endoplasmic reticulum membrane. Once synthesized, they are transported to other phospholipid containing membranes. There are at least three different pathways contribute to phosphatidylethanolamine biosynthesis, the decarboxylation pathway (phosphatidylserine and phosphatidylethanolamine biosynthesis I), the phosphoethanolamine transfer pathway (depicted here), and the base (head group) exchange reaction (a phosphatidylethanolamine + L-serine <=> a phosphatidylserine + ethanolamine). The phosphoethanolamine transfer pathway (this one) is believed to be the major pathway in phosphatidylserine biosynthesis.
